# Glutathione metabolism - Pseudoalteromonas nigrifaciens
KEGG pathway png00480
Organism: Pseudoalteromonas nigrifaciens (Prokaryotes > Bacteria > other Gammaproteobacteria > Pseudoalteromonas)
Projected from a reference pathway through KEGG orthologs, so not all of it need apply to this organism.
Class: Metabolism > Metabolism of other amino acids

## Glutathione biosynthesis, glutamate => glutathione (module M00118, complete in this genome)
1) L-Glutamate => gamma-L-Glutamyl-L-cysteine. ATP + L-Glutamate + L-Cysteine <=> ADP + Orthophosphate + gamma-L-Glutamyl-L-cysteine (R00894, EC 6.3.2.2). Catalysed by glutamate---cysteine ligase: gshA (PNIG_b0134), gshA (PNIG_a1132).
2) gamma-L-Glutamyl-L-cysteine => Glutathione. ATP + gamma-L-Glutamyl-L-cysteine + Glycine <=> ADP + Orthophosphate + Glutathione (R00497, EC 6.3.2.3). Catalysed by glutathione synthase: gshB (PNIG_a3311).

## Further reactions
* gamma-L-Glutamyl-L-cysteine => L-Cysteine + 5-Oxoproline. gamma-L-Glutamyl-L-cysteine <=> 5-Oxoproline + L-Cysteine (R02743, EC 4.3.2.9). Catalysed by gamma-glutamylcyclotransferase: PNIG_a0384.
* 5-Oxoproline => L-Glutamate. ATP + 5-Oxoproline + 2 H2O <=> ADP + Orthophosphate + L-Glutamate (R00251, EC 3.5.2.9). Catalysed by 5-oxoprolinase (ATP-hydrolysing) subunit A: PNIG_b0081; 5-oxoprolinase (ATP-hydrolysing) subunit B: PNIG_a1914; 5-oxoprolinase (ATP-hydrolysing) subunit C: PNIG_a1912.
* NADPH + Glutathione disulfide => NADP+ + Glutathione. 2 Glutathione + NADP+ <=> Glutathione disulfide + NADPH + H+ (R00115, EC 1.8.1.7). Catalysed by glutathione reductase (NADPH): gor (PNIG_a0416).
* Glutathione => Glutathione disulfide. Hydrogen peroxide + 2 Glutathione <=> Glutathione disulfide + 2 H2O (R00274, EC 1.11.1.9). Catalysed by glutathione peroxidase: PNIG_a1615, PNIG_a0073, PNIG_a3173.
* Glutathione => Cys-Gly + L-Glutamate. Glutathione + H2O <=> Cys-Gly + L-Glutamate (R00494, EC 3.4.19.13). Catalysed by gamma-glutamyltranspeptidase / glutathione hydrolase: ggt (PNIG_a2069).
* Cys-Gly => Glycine + L-Cysteine. Cys-Gly + H2O <=> L-Cysteine + Glycine (R00899, EC 3.4.11.1, 3.4.11.2, 3.4.11.23, 3.4.13.-). Catalysed by leucyl aminopeptidase: pepA (PNIG_b0426), pepA (PNIG_a1980), pepA (PNIG_a3056), pepA (PNIG_a3096); aminopeptidase N: pepN (PNIG_a2186); dipeptidase D: pepD (PNIG_a2864); PepB aminopeptidase: pepB (PNIG_a0727).
* Glutathione + L-Amino acid => (5-L-Glutamyl)-L-amino acid + Cys-Gly. Glutathione + L-Amino acid <=> Cys-Gly + (5-L-Glutamyl)-L-amino acid (R01262, EC 2.3.2.2). Catalysed by gamma-glutamyltranspeptidase / glutathione hydrolase: ggt.
* (5-L-Glutamyl)-L-amino acid <=> 5-Oxoproline + L-Amino acid (R03749, EC 4.3.2.9). Catalysed by gamma-glutamylcyclotransferase: PNIG_a0384.
* Spermidine + Glutathione => Glutathionylspermidine. ATP + Glutathione + Spermidine <=> ADP + Orthophosphate + Glutathionylspermidine (R01917, EC 6.3.1.8). Catalysed by glutathionylspermidine amidase/synthetase: gsp (PNIG_a3134).
* Glutathionylspermidine => Spermidine + Glutathione. Glutathionylspermidine + H2O <=> Glutathione + Spermidine (R01918, EC 3.5.1.78). Catalysed by glutathionylspermidine amidase/synthetase: gsp.
* RX + Glutathione => R-S-Glutathione. RX + Glutathione <=> Halide + R-S-Glutathione (R03522, EC 2.5.1.18). Catalysed by glutathione S-transferase: gst (PNIG_a0635), gst (PNIG_a3175), PNIG_b0185.
* R-S-Glutathione => R-S-Cysteinylglycine + L-Glutamate. R-S-Glutathione + H2O <=> R-S-Cysteinylglycine + L-Glutamate (R03916, EC 2.3.2.2). Catalysed by gamma-glutamyltranspeptidase / glutathione hydrolase: ggt.
* R-S-Cysteinylglycine => S-Substituted L-cysteine + Glycine. R-S-Cysteinylglycine + H2O <=> S-Substituted L-cysteine + Glycine (R04951, EC 3.4.11.1, 3.4.11.2, 3.4.11.23, 3.4.13.-). Catalysed by leucyl aminopeptidase: pepA; aminopeptidase N: pepN; dipeptidase D: pepD; PepB aminopeptidase: pepB.
* Glutathione => Glutathione disulfide. 2 Glutathione + ROOH <=> Glutathione disulfide + H2O + ROH (R12578, EC 1.11.1.27). Catalysed by glutathione-dependent peroxiredoxin: PNIG_a0920; glutaredoxin/glutathione-dependent peroxiredoxin: PNIG_a3386.
* NADP+ => NADPH. Isocitrate + NADP+ <=> 2-Oxoglutarate + CO2 + NADPH + H+ (R00267, EC 1.1.1.42). Catalysed by isocitrate dehydrogenase: icd (PNIG_a1737), icd (PNIG_a2252).
* NADP+ => NADPH. 6-Phospho-D-gluconate + NADP+ <=> D-Ribulose 5-phosphate + CO2 + NADPH + H+ (R01528, EC 1.1.1.44). Catalysed by 6-phosphogluconate dehydrogenase: gnd (PNIG_a1871).
* NADP+ => NADPH. beta-D-Glucose 6-phosphate + NADP+ <=> D-Glucono-1,5-lactone 6-phosphate + NADPH + H+ (R02736, EC 1.1.1.363, 1.1.1.49). Catalysed by glucose-6-phosphate 1-dehydrogenase: zwf (PNIG_a1411).
* Putrescine => Spermidine. S-Adenosylmethioninamine + Putrescine <=> 5'-Methylthioadenosine + Spermidine (R01920, EC 2.5.1.16). Catalysed by spermidine synthase: speE (PNIG_a3614), speE (PNIG_b0041), speE (PNIG_a0046), PNIG_a0194.
* Cadaverine => Aminopropylcadaverine. S-Adenosylmethioninamine + Cadaverine <=> 5'-Methylthioadenosine + Aminopropylcadaverine (R08359, EC 2.5.1.16). Catalysed by spermidine synthase: speE, PNIG_a0194.

## Modules complete in this genome
* Glutathione biosynthesis, glutamate => glutathione (M00118)
